Maackiain biosynthesis

Organism: Secale cereale
Source: Plant Reactome R-SCR-1119395

Inferred computationally, by protein orthology, from the curated rice pathway; names of forms and residue numbers follow that pathway's proteins.

Part of: Secondary metabolism

Steps:

Step 1. 2'-hydroxypseudobaptigenin+NADPH->(-)-sophorol+NADP+
Reaction: 2'-hydroxypseudobaptigenin + NADPH → (-)-sophorol + NADP+
Compartment: cytosol
Catalyst: SECCE1Rv1G0038710, 2'-hydroxyisoflavone reductase activity (EC 1.3.1.45)

Genes (1): SECCE1Rv1G0038710